Organism: Cystobacter fuscus DSM 2262. Proteins placed by automatic annotation (unreviewed entries).

Sub-pathway: CO(2) and NH(3) from urea (urease route)
Step 1 of 1: urease (EC 3.5.1.5). Genes: D187_001289 (S9P899), ureC (D187_001290, S9PC54)
  urea + 2 H2O + H(+) = hydrogencarbonate + 2 NH4(+) [RHEA:20557]

Pathway: urea degradation (nitrogen metabolism) in Cystobacter fuscus DSM 2262.
